A KEGG organism pathway
Organism: Aquarana catesbeiana (American bullfrog) (Eukaryotes > Animals > Amphibians > Anura)
Derived from the reference map by orthology, which does not show that the pathway is active here.

Interactions and regulation (reference wiring, genes placed by orthology):
- Key: -> activation, -| inhibition, => induced expression, =| repressed expression, --- binding, -+- dissociation, ..> indirect effect, -/- lost interaction, ... state change.
- the complex of WASF1 + ABI2 + BRK1 + NCKAP1L/NCKAP1 + CYFIP1/CYFIP2 -> ARPC5 group (ARPC5, ARPC4, ARPC3, ARPC1A, ARPC1B, ACTR2, ARPC2, 141108001 [ARPC1A_B], 141113776 [ARPC1A_B])
- ARPC5 group -> ACTG1/ACTB
- WNT16 group (WNT16, WNT4, WNT1, WNT2B, WNT2, WNT3, WNT5A, WNT5B, WNT6, WNT10B, WNT10A, WNT11, WNT9B, WNT9A) -> the complex of LRP5/LRP6 + FZD9 group (FZD9, FZD10, FZD2, FZD8, FZD5, FZD3, FZD1, FZD7, FZD4, FZD6)
- the complex of LRP5/LRP6 + FZD9 group -> DVL1/DVL3/141121312 [DVL]
- DVL1/DVL3/141121312 [DVL] -| the complex of GSK3B + AXIN1 + APC2/APC
- CDH2 group (CDH2, CDH4, CDH5, CDH7, CDH11, CDH12, CDH15, CDH16, CDH17, CDH23, 141114077 [CDH26], 141112870 [CDH1], 141112871 [CDH1], 141112873 [CDH1], 141112874 [CDH1], 141112875 [CDH1]) -+- CTNND2/141106305 [CTNND1]; CTNNB1
- CTNND2/141106305 [CTNND1] -> VAV3/VAV2/VAV1
- CTNND2/141106305 [CTNND1] -| RHOA/RHOC/141108294 [RHOA]
- VAV3/VAV2/VAV1 -> CDC42; RAC2 group (RAC2, RAC3, 141101732 [RAC1], 141101733 [RAC1], 141101734 [RAC1])
- RHOA/RHOC/141108294 [RHOA] -> ROCK1/ROCK2
- ROCK1/ROCK2 -> CHUK/IKBKB/IKBKG (indirect effect)
- CHUK/IKBKB/IKBKG phosphorylates NFKBIA
- NFKBIA -+- the complex of NFKB1 + RELA
- CTNNB1 -> CTNNB1 (indirect effect)
- CTNNB1 -+- CTNNA1/141120431 [CTNNA]
- CTNNB1 -> the complex of LEF1/TCF7L2/141132419 [TCF7] + EP300/CREBBP
- CTNNA1/141120431 [CTNNA] -| CHUK/IKBKB/IKBKG
- GSK3B -| CTNNB1 (phosphorylation)
- 141132482 [PCDHA] -| PTK2B; PTK2
- PTK2B -| RAC2 group
- PTK2B -| GSK3B (phosphorylation)
- RAC2 group -> WASF1
- AXIN1 -> the complex of GSK3B + APC2/APC + CSNK1A1
- PPP1R1B -| PPP1CC/PPP1CB/141148611 [PPP1C]
- CDH2 group --- CTNNB1; JUP; CTNND2/141106305 [CTNND1]
- CDH2 group -> ERBB2/141144607 [EGFR]; FGFR1; MET; FLT4/KDR; IGF1R; PDGFRA/PDGFRB
- JUP --- CTNNA1/141120431 [CTNNA]
- CTNNA1/141120431 [CTNNA] --- 141112677 [AJUBA]; ACTG1/ACTB; FMN1 group (FMN1, AFDN, VCL, ACTN4, ACTN1, 141127050 [LIMA1])
- CTNNA1/141120431 [CTNNA] -> the complex of WWC1 + NF2/141128050 [NF2]
- 141112677 [AJUBA] -> the complex of TEAD1/141110765 [TEAD] + YAP1/WWTR1 (indirect effect)
- 141112677 [AJUBA] -| the complex of LATS2/LATS1 + MOB1B/MOB1A
- the complex of LATS2/LATS1 + MOB1B/MOB1A -| the complex of TEAD1/141110765 [TEAD] + YAP1/WWTR1 (phosphorylation)
- FMN1 group --- ACTG1/ACTB
- CTNNB1 --- CTNNA1/141120431 [CTNNA]
- WWC1 -> the complex of LATS2/LATS1 + MOB1B/MOB1A
- NF2/141128050 [NF2] -> the complex of SAV1 + STK3
- the complex of SAV1 + STK3 -> LATS2/LATS1 (phosphorylation)
- PCDH7 group (PCDH7, PCDH20, PCDH9, PCDH1, 141107404 [PCDHD1], 141107421 [PCDHD1]) -| PPP1CC/PPP1CB/141148611 [PPP1C]; CTNNB1
- PCDH19 group (PCDH19, PCDH10, PCDH18, PCDH8, PCDH17, PCDH12, 141109017 [PCDH12_17_18], 141129852 [PCDH12_17_18], 141132481 [PCDH12_17_18]) -> the complex of GSK3B + APC2/APC + CSNK1A1 (indirect effect)
- PCDH19 group -> TAOK1/TAOK3/TAOK2
- PCDH19 group --- CDH2/CDH11
- MAPK11 group (MAPK11, 141102953 [P38], 141128672 [P38], 141131925 [P38]) -> the complex of CDH2 + PCDH19 group + TAOK1/TAOK3/TAOK2
- ERBB2/141144607 [EGFR] -> RRAS group (RRAS, RRAS2, HRAS, KRAS, NRAS, 141110762 [KRAS]) (indirect effect)
- RRAS group -> RAF1
- RAF1 -> MAP2K1 (phosphorylation)
- MAP2K1 -> MAPK1 (phosphorylation)
- PCDH19 group --- CDH2; the complex of WASF1 + ABI2 + BRK1 + NCKAP1L/NCKAP1 + CYFIP1/CYFIP2
- the complex of WASF1 + ABI2 + BRK1 + NCKAP1L/NCKAP1 + CYFIP1/CYFIP2 -> ARPC5 group
- ACTG1/ACTB -> CDH2; GABRR3 group (GABRR3, GABRR1, GABRR2, GABRA2, GABRA5, GABRA1, GABRA6, GABRB1, GABRB3, GABRB2, GABRD, GABRG3, GABRG2, GABRP, 141108735 [GABRA], 141109031 [GABRA], 141108729 [GABRQ]) (indirect effect)
- PCDH19 group --- GABRR3 group
- ERBIN -| SHOC2
- SHOC2 -> RRAS group
- PKP2 -> YAP1/WWTR1 (indirect effect)
- PCDH15 --- CDH23
- CDH23 --- USH1C/USH1G
- USH1C/USH1G --- MYO1F group (MYO1F, MYO1H, MYO1D, MYO1A, MYO1C, MYO1E, MYO1B, MYO7A, 141116410 [MYO1], 141145645 [MYO1])
- CDH23 --- PCDH15
- PCDH15 --- the complex of LHFPL4 group (LHFPL4, LHFPL1, LHFPL6, LHFPL5, LHFPL3, LHFPL2, 141108435 [LHFPL]) + TMIE + 141122046 [TMC] + CIB2
- WNT16 group -> the complex of LRP5/LRP6 + FZD9 group
- the complex of LRP5/LRP6 + FZD9 group -> CTNNB1 (indirect effect)
- CTNNB1 -> the complex of LEF1/TCF7L2/141132419 [TCF7] + EP300/CREBBP
- the complex of DSG2/141145132 [DSG4] + 141145130 [DSC2] --- the complex of PKP3/PKP2 + DSP + JUP
- the complex of DSG2/141145132 [DSG4] + 141145130 [DSC2] -> GJA1; SCN3B group (SCN3B, SCN1B, SCN2B, SCN4B, 141144373 [SCN5A]) (indirect effect)
- the complex of PKP3/PKP2 + DSP + JUP --- DES group (DES, VIM, 141113342 [KRT1], 141113344 [KRT1], 141113761 [KRT1], 141114306 [KRT1], 141114309 [KRT1], 141114313 [KRT1], 141140138 [DES])
- JUP -| CTNNB1
- DCHS2/DCHS1 --- FAT4
- FAT4 --- AMOTL1/AMOTL2; the complex of MPDZ + PALS1; ATN1/RERE
- CELSR3/CELSR2/CELSR1 --- the complex of CELSR3/CELSR2/CELSR1 + VANGL2/141129525 [VANGL]
- FAT1/FAT3/FAT2 --- ATN1/RERE; ABI2 group (ABI2, NCKAP1L, NCKAP1, CYFIP1, CYFIP2, BRK1, WASF1); ENAH/VASP
- VANGL2/141129525 [VANGL] -> PRICKLE2/PRICKLE3/PRICKLE1
- WNT5A/WNT5B/WNT11 -> the complex of CELSR3/CELSR2/CELSR1 + FZD9 group
- the complex of CELSR3/CELSR2/CELSR1 + FZD9 group -> the complex of DVL1/DVL3/141121312 [DVL] + ANKRD6
- the complex of DVL1/DVL3/141121312 [DVL] + ANKRD6 -> DAAM1/DAAM2
- the complex of DVL1/DVL3/141121312 [DVL] + ANKRD6 -> RAC2 group (indirect effect)
- DAAM1/DAAM2 -+- RHOA/RHOC/141108294 [RHOA]
- RHOA/RHOC/141108294 [RHOA] -> MAPK10/141106367 [JNK] (indirect effect)
- RAC2 group -> MAPK10/141106367 [JNK] (indirect effect)

Genes:
- WNT2B (141128441): wingless-type MMTV integration site family, member 2 [K00182]
- WNT2 (141131961): wingless-type MMTV integration site family, member 2 [K00182]
- WNT3 (141114144): proto-oncogene Wnt-3 isoform X1 [K00312]
- WNT4 (141111242): wingless-type MMTV integration site family, member 4 [K00408]
- WNT5A (141103078): wingless-type MMTV integration site family, member 5 [K00444]
- WNT5B (141132774): wingless-type MMTV integration site family, member 5 [K00444]
- WNT6 (141147194): wingless-type MMTV integration site family, member 6 [K00445]
- WNT9B (141114145): wingless-type MMTV integration site family, member 9 [K01064]
- WNT9A (141144085): wingless-type MMTV integration site family, member 9 [K01064]
- WNT10B (141127523): wingless-type MMTV integration site family, member 10 [K01357]
- WNT10A (141147193): wingless-type MMTV integration site family, member 10 [K01357]
- WNT11 (141126857): wingless-type MMTV integration site family, member 11 [K01384]
- WNT16 (141131949): wingless-type MMTV integration site family, member 16 [K01558]
- APC2 (141106164): adenomatosis polyposis coli protein [K02085]
- APC (141137821): adenomatosis polyposis coli protein [K02085]
- CTNNB1 (141144584): catenin beta-1 [K02105]
- AXIN1 (141148680): axin 1 [K02157]
- FZD2 (141114180): frizzled 2 [K02235]
- FZD3 (141139071): frizzled 3 [K02329]
- DVL1 (141111026): segment polarity protein dishevelled [K02353]
- 141121312: segment polarity protein dishevelled [K02353]
- DVL3 (141139939): segment polarity protein dishevelled [K02353]
- FZD4 (141126899): (RefSeq) frizzled-4 [K02354]
- FZD8 (141144324): frizzled 5/8 [K02375]
- FZD5 (141146795): frizzled 5/8 [K02375]
- FZD6 (141145422): frizzled 6 [K02376]
- FZD1 (141144202): frizzled 1/7 [K02432]
- FZD7 (141146755): frizzled 1/7 [K02432]
- NFKB1 (141110330): nuclear factor NF-kappa-B p105 subunit isoform X1 [K02580]
- 141132419: transcription factor 7 [K02620]
- HRAS (141112268): GTPase HRas [K02833]
- FZD9 (141128930): (RefSeq) frizzled-9 [K02842]
- FZD10 (141140668): (RefSeq) frizzled-10 [K02842]
- LRP5 (141112435): low density lipoprotein receptor-related protein 5/6 [K03068]
- LRP6 (141132740): low density lipoprotein receptor-related protein 5/6 [K03068]
- GSK3B (141129467): glycogen synthase kinase-3 beta [K03083; EC 2.7.11.26]
- WNT1 (141127524): wingless-type MMTV integration site family, member 1 [K03209]
- 141144607: epidermal growth factor receptor [K04361; EC 2.7.10.1]
- FGFR1 (141133155): fibroblast growth factor receptor 1 isoform X1 [K04362; EC 2.7.10.1]
- PDGFRA (141115002): platelet-derived growth factor receptor alpha isoform X1 [K04363; EC 2.7.10.1]
- RAF1 (141103121): RAF proto-oncogene serine/threonine-protein kinase isoform X1 [K04366; EC 2.7.11.1]
- MAP2K1 (141131231): dual specificity mitogen-activated protein kinase kinase 1 [K04368; EC 2.7.12.2]
- MAPK1 (141141353): mitogen-activated protein kinase 1 [K04371; EC 2.7.11.24]
- 141101732: Ras-related C3 botulinum toxin substrate 1 [K04392]
- 141101733: Ras-related C3 botulinum toxin substrate 1 [K04392]
- 141101734: Ras-related C3 botulinum toxin substrate 1 [K04392]
- CDC42 (141111241): cell division control protein 42 homolog isoform X1 [K04393]
- STK3 (141145398): serine/threonine-protein kinase 3 [K04412]
- TAOK1 (141129068): serine/threonine-protein kinase TAO1 [K04429; EC 2.7.11.1]
- TAOK3 (141139461): serine/threonine-protein kinase TAO3 [K04429; EC 2.7.11.1]
- TAOK2 (141148470): serine/threonine-protein kinase TAO2 isoform X1 [K04429; EC 2.7.11.1]
- 141106367: mitogen-activated protein kinase 8/9/10 (c-Jun N-terminal kinase) [K04440; EC 2.7.11.24]
- MAPK10 (141108462): mitogen-activated protein kinase 10 isoform X1 [K04440; EC 2.7.11.24]
- 141102953: p38 MAP kinase [K04441; EC 2.7.11.24]
- 141128672: p38 MAP kinase [K04441; EC 2.7.11.24]
- 141131925: p38 MAP kinase [K04441; EC 2.7.11.24]
- MAPK11 (141131927): mitogen-activated protein kinase 11 [K04441; EC 2.7.11.24]
- CHUK (141106208): inhibitor of nuclear factor kappa-B kinase subunit alpha [K04467; EC 2.7.11.10]
- TCF7L2 (141105771): transcription factor 7-like 2 [K04491]
- LEF1 (141110642): lymphoid enhancer-binding factor 1 [K04492]
- EP300 (141103310): histone acetyltransferase p300 [K04498; EC 2.3.1.48]
- CREBBP (141148811): CREB-binding protein isoform X1 [K04498; EC 2.3.1.48]
- PSEN1 (141117320): presenilin 1 [K04505; EC 3.4.23.-]
- VANGL2 (141116980): vang-like [K04510]
- 141129525: vang-like [K04510]
- PRICKLE2 (141103034): prickle [K04511]
- PRICKLE3 (141108801): prickle [K04511]
- PRICKLE1 (141132006): prickle [K04511]
- DAAM1 (141117215): dishevelled associated activator of morphogenesis [K04512]
- DAAM2 (141141063): dishevelled associated activator of morphogenesis [K04512]
- RHOA (141102739): transforming protein RhoA [K04513]
- 141108294: Ras homolog gene family, member A [K04513]
- RHOC (141128436): rho-related GTP-binding protein RhoC [K04513]
- ROCK1 (141145100): rho-associated protein kinase 1 isoform X1 [K04514; EC 2.7.11.39]
- 141140551: presenilin 2 [K04522; EC 3.4.23.-]
- CELSR1 (141131901): cadherin EGF LAG seven-pass G-type receptor 1 [K04600]
- CELSR2 (141128588): cadherin EGF LAG seven-pass G-type receptor 2 [K04601]
- CELSR3 (141102821): cadherin EGF LAG seven-pass G-type receptor 3 [K04602]
- NFKBIA (141117298): NF-kappa-B inhibitor alpha [K04734]
- RELA (141112401): transcription factor p65 isoform X1 [K04735]
- 141144373: voltage-gated sodium channel type V alpha [K04838]
- SCN1B (141110359): voltage-gated sodium channel type I beta [K04845]
- SCN2B (141110830): voltage-gated sodium channel type II beta [K04846]
- SCN3B (141111325): voltage-gated sodium channel type III beta [K04847]
- SCN4B (141110833): voltage-gated sodium channel type IV beta [K04848]
- ERBB2 (141114430): receptor tyrosine-protein kinase erbB-2 [K05083; EC 2.7.10.1]
- IGF1R (141131277): insulin-like growth factor 1 receptor [K05087; EC 2.7.10.1]
- PDGFRB (141132533): platelet-derived growth factor receptor beta [K05089; EC 2.7.10.1]
- FLT4 (141132525): vascular endothelial growth factor receptor 3 [K05097; EC 2.7.10.1]
- KDR (141114970): vascular endothelial growth factor receptor 2 [K05098; EC 2.7.10.1]
- MET (141131968): hepatocyte growth factor receptor [K05099; EC 2.7.10.1]
- RYK (141139443): RYK receptor-like tyrosine kinase [K05128; EC 2.7.10.1]
- 141108735: gamma-aminobutyric acid receptor subunit alpha [K05175]
- 141109031: gamma-aminobutyric acid receptor subunit alpha [K05175]
- GABRA2 (141115651): gamma-aminobutyric acid receptor subunit alpha [K05175]
- GABRA5 (141127828): gamma-aminobutyric acid receptor subunit alpha [K05175]
- GABRA1 (141132452): gamma-aminobutyric acid receptor subunit alpha [K05175]
- GABRA6 (141132453): gamma-aminobutyric acid receptor subunit alpha [K05175]
- GABRB1 (141115635): gamma-aminobutyric acid receptor subunit beta [K05181]
- GABRB3 (141127827): gamma-aminobutyric acid receptor subunit beta [K05181]
- GABRB2 (141132455): gamma-aminobutyric acid receptor subunit beta [K05181]
- GABRD (141111042): gamma-aminobutyric acid receptor subunit delta [K05184]
- GABRG3 (141127826): gamma-aminobutyric acid receptor subunit gamma [K05186]
- GABRG2 (141132451): gamma-aminobutyric acid receptor subunit gamma [K05186]
- GABRP (141105898): gamma-aminobutyric acid receptor subunit pi [K05189]
- GABRR3 (141129153): gamma-aminobutyric acid receptor subunit rho [K05190]
- GABRR1 (141140107): gamma-aminobutyric acid receptor subunit rho [K05190]
- GABRR2 (141140108): gamma-aminobutyric acid receptor subunit rho [K05190]
- 141108729: gamma-aminobutyric acid receptor subunit theta [K05192]
- ATN1 (141105542): atrophin-1 (dentatorubral-pallidoluysian atrophy protein) [K05626]
- RERE (141111064): arginine-glutamic acid dipeptide repeats protein [K05628]
- 141112870: cadherin-1-like [K05689]
- 141112871: cadherin-1-like [K05689]
- 141112873: cadherin-1-like [K05689]
- 141112874: cadherin-1-like [K05689]
- 141112875: blastomere cadherin-like [K05689]
- 141106305: catenin (cadherin-associated protein), delta 1 [K05690]
- 141120431: catenin alpha [K05691]
- CTNNA1 (141132408): catenin alpha [K05691]
- ACTG1 (141113637): actin, cytoplasmic 2 [K05692]
- ACTB (141146683): actin, cytoplasmic 1 [K05692]
- ACTN4 (141107784): alpha-actinin-4 isoform X1 [K05699]
- ACTN1 (141117779): alpha-actinin-1 isoform X1 [K05699]
- VCL (141106209): vinculin isoform X1 [K05700]
- AFDN (141140397): afadin [K05702]
- PTK2 (141145535): focal adhesion kinase 1 [K05725; EC 2.7.10.2]
- VAV3 (141103421): guanine nucleotide exchange factor VAV3 [K05730]
- VAV2 (141108206): guanine nucleotide exchange factor VAV2 isoform X1 [K05730]
- VAV1 (141128186): proto-oncogene vav [K05730]
- ENAH (141140816): enabled [K05746]
- CYFIP1 (141127812): cytoplasmic FMR1 interacting protein [K05749]
- CYFIP2 (141132589): cytoplasmic FMR1 interacting protein [K05749]
- NCKAP1L (141127324): NCK-associated protein 1 [K05750]
- NCKAP1 (141146929): NCK-associated protein 1 [K05750]
- ABI2 (141146766): abl interactor 2 [K05751]
- BRK1 (141102628): chromosome 3 open reading frame 10 [K05752]
- WASF1 (141140182): WAS protein family, member 1 [K05753]
- ARPC5 (141103601): actin-related protein 2/3 complex subunit 5 [K05754]
- ARPC4 (141102933): actin-related protein 2/3 complex subunit 4 isoform X1 [K05755]
- ARPC3 (141139872): actin-related protein 2/3 complex subunit 3 [K05756]
- 141108001: actin related protein 2/3 complex, subunit 1A/1B [K05757]
- 141113776: actin related protein 2/3 complex, subunit 1A/1B [K05757]
- ARPC1A (141146651): actin-related protein 2/3 complex subunit 1A isoform X1 [K05757]
- ARPC1B (141146652): actin-related protein 2/3 complex subunit 1B [K05757]
- ARPC2 (141148084): actin-related protein 2/3 complex subunit 2 [K05758]
- PTK2B (141139079): protein-tyrosine kinase 2-beta isoform X1 [K05871; EC 2.7.10.2]
- PALS1 (141116369): MAGUK p55 subfamily member 5 [K06091]
- MPDZ (141148230): multiple PDZ domain protein [K06095]
- AMOTL1 (141126945): angiomotin like [K06104]
- AMOTL2 (141139442): angiomotin like [K06104]
- NCSTN (141116985): nicastrin [K06171]
- APH1A (141117495): gamma-secretase subunit APH-1 [K06172]
- PPP1CC (141139800): serine/threonine-protein phosphatase PP1-gamma catalytic subunit [K06269; EC 3.1.3.16]
- PPP1CB (141141085): serine/threonine-protein phosphatase PP1-beta catalytic subunit isoform X1 [K06269; EC 3.1.3.16]
- 141148611: serine/threonine-protein phosphatase PP1 catalytic subunit [K06269; EC 3.1.3.16]
- VASP (141107381): vasodilator-stimulated phosphoprotein [K06274]
- CDH5 (141112605): (RefSeq) cadherin-5 isoform X1 [K06533]
- YWHAE (141128975): 14-3-3 protein epsilon [K06630]
- MOB1B (141108754): MOB kinase activator 1 [K06685]
- MOB1A (141131178): MOB kinase activator 1 [K06685]
- 141130685: disintegrin and metalloproteinase domain-containing protein 10-like [K06704; EC 3.4.24.81]
- ADAM10 (141131487): (RefSeq) disintegrin and metalloproteinase domain-containing protein 10 isoform X1 [K06704; EC 3.4.24.81]
- CDH2 (141145129): (RefSeq) cadherin-2 isoform X1 [K06736]
- CDH4 (141114071): cadherin 4, type 1, R-cadherin [K06797]
- CDH7 (141145031): cadherin 7, type 2 [K06799]
- CDH11 (141112604): cadherin 11, type 2, OB-cadherin [K06803]
- CDH12 (141144823): cadherin 12, type 2, N-cadherin 2 [K06804]
- CDH15 (141112849): cadherin 15, M-cadherin [K06809]
- CDH16 (141112694): cadherin 16, KSP-cadherin [K06810]
- CDH17 (141145360): cadherin 17, LI cadherin [K06811]
- CDH23 (141106169): cadherin 23 [K06813]
- IKBKB (141133149): inhibitor of nuclear factor kappa-B kinase subunit beta [K07209; EC 2.7.11.10]
- IKBKG (141108618): NF-kappa-B essential modulator isoform X1 [K07210]
- GJA1 (141140240): gap junction alpha-1 protein [K07372]
- DSG2 (141145131): desmoglein 2 [K07597]
- 141145132: desmoglein 4 [K07599]
- 141145130: desmocollin 2 [K07601]
- 141113342: keratin, type I cytoskeletal 19-like [K07604]
- 141113344: keratin, type I cytoskeletal 19-like [K07604]
- 141113761: keratin, type I cytoskeletal 19-like [K07604]
- 141114306: keratin, type I cytoskeletal 47 kDa-like [K07604]
- 141114309: keratin, type I cytoskeletal 19-like [K07604]
- 141114313: keratin, type I cytoskeletal 19-like [K07604]
- VIM (141144242): vimentin [K07606]
- 141140138: desmin [K07610]
- DES (141147169): desmin [K07610]
- 141110762: GTPase KRas [K07827]
- KRAS (141132714): GTPase KRas isoform X1 [K07827]
- NRAS (141128413): GTPase NRas [K07828]
- RRAS (141110680): ras-related protein R-Ras isoform X1 [K07830]
- RRAS2 (141111821): ras-related protein R-Ras2 [K07830]
- RAC2 (141103166): ras-related C3 botulinum toxin substrate 2 [K07860]
- RAC3 (141113534): ras-related C3 botulinum toxin substrate 3 [K07861]
- LATS2 (141127203): serine/threonine-protein kinase LATS1/2 [K08791; EC 2.7.11.1]
- LATS1 (141140363): serine/threonine-protein kinase LATS1/2 [K08791; EC 2.7.11.1]
- CSNK1A1 (141132302): casein kinase 1, alpha [K08957; EC 2.7.11.1]
- 141110765: transcriptional enhancer factor [K09448]
- TEAD1 (141111874): transcriptional enhancer factor [K09448]
- JUP (141114302): junction plakoglobin [K10056]
- MYO1F (141108014): myosin I [K10356]
- MYO1H (141111180): myosin I [K10356]
- MYO1D (141114164): myosin I [K10356]
- 141116410: myosin I [K10356]
- MYO1A (141127421): myosin I [K10356]
- MYO1C (141128972): myosin I [K10356]
- MYO1E (141131493): myosin I [K10356]
- 141145645: myosin I [K10356]
- MYO1B (141146659): myosin I [K10356]
- MYO7A (141126845): myosin VIIa [K10359]
- FMN1 (141117187): formin 1 [K10367]
- DSP (141144911): desmoplakin [K10381]
- PKP2 (141132826): plakophilin 2 [K12642]
- ERBIN (141133880): erbb2-interacting protein [K12796]
- PPP1R1B (141114570): protein phosphatase 1 regulatory subunit 1B [K15494]
- YWHAB (141114394): 14-3-3 protein beta/theta/zeta [K16197]
- YWHAQ (141139377): 14-3-3 protein beta/theta/zeta [K16197]
- YWHAZ (141145409): 14-3-3 protein beta/theta/zeta [K16197]
- YWHAG (141128114): 14-3-3 protein gamma/eta [K16198]
- YWHAH (141142411): 14-3-3 protein gamma/eta [K16198]
- 141132482: protocadherin alpha [K16493]
- 141107404: protocadherin delta 1 [K16498]
- 141107421: protocadherin delta 1 [K16498]
- PCDH7 (141116599): protocadherin delta 1 [K16498]
- PCDH20 (141127617): protocadherin delta 1 [K16498]
- PCDH9 (141127621): protocadherin delta 1 [K16498]
- PCDH1 (141132508): protocadherin delta 1 [K16498]
- PCDH19 (141107425): protocadherin 12/17/18, delta 2 [K16499, K28837]
- 141109017: protocadherin 12/17/18, delta 2 [K16499]
- PCDH10 (141111625): protocadherin 12/17/18, delta 2 [K16499]
- PCDH18 (141111684): protocadherin 12/17/18, delta 2 [K16499]
- PCDH8 (141127609): protocadherin 12/17/18, delta 2 [K16499]
- PCDH17 (141127610): protocadherin 12/17/18, delta 2 [K16499]
- 141129852: protocadherin 12/17/18, delta 2 [K16499]
- 141132481: protocadherin 12/17/18, delta 2 [K16499]
- PCDH12 (141132512): protocadherin 12/17/18, delta 2 [K16499]
- PCDH15 (141106006): protocadherin-15 [K16500]
- FAT1 (141114214): protocadherin Fat 1/3 [K16506]
- FAT3 (141126919): protocadherin Fat 1/3 [K16506]
- FAT2 (141132561): protocadherin Fat 1/3 [K16506]
- DCHS2 (141112505): protocadherin-16/23 [K16507]
- DCHS1 (141126739): protocadherin-16/23 [K16507]
- FAT4 (141111405): protocadherin Fat 4 [K16669]
- 141112677: LIM domain-containing protein [K16682]
- 141128050: merlin [K16684]
- NF2 (141144730): merlin [K16684]
- WWC1 (141132386): protein KIBRA [K16685]
- SAV1 (141116380): scaffold protein salvador [K16686]
- YAP1 (141126975): transcriptional coactivator YAP1 [K16687]
- WWTR1 (141139618): WW domain-containing transcription regulator protein 1 [K16820]
- ACTR2 (141140745): actin-related protein 2 [K17260]
- ROCK2 (141139353): rho-associated protein kinase 2 isoform X1 [K17388; EC 2.7.11.39]
- SHOC2 (141105779): leucine-rich repeat protein SHOC2 [K19613]
- ANKRD6 (141140111): ankyrin repeat domain-containing protein 6 [K21435]
- USH1C (141111793): harmonin [K21877]
- USH1G (141114472): Usher syndrome type-1G protein [K21878]
- 141122046: transmembrane channel-like protein 2-B [K21988]
- 141114077: cadherin 26 [K22658]
- 141127050: LIM domain and actin-binding protein 1 [K23026]
- CTNND2 (141144733): catenin delta-2 [K23491]
- CIB2 (141131640): calcium and integrin-binding protein 2 [K23837]
- LHFPL4 (141102942): LHFPL tetraspan subfamily member protein [K23893]
- LHFPL1 (141108103): LHFPL tetraspan subfamily member protein [K23893]
- 141108435: LHFPL tetraspan subfamily member protein [K23893]
- LHFPL6 (141127091): LHFPL tetraspan subfamily member protein [K23893]
- LHFPL5 (141127637): LHFPL tetraspan subfamily member protein [K23893]
- LHFPL3 (141131862): LHFPL tetraspan subfamily member protein [K23893]
- LHFPL2 (141134234): LHFPL tetraspan subfamily member protein [K23893]
- TMIE (141145613): transmembrane inner ear expressed protein [K23907]
- PKP3 (141112163): plakophilin 3 [K28841]

This pathway is Cadherin signaling - Aquarana catesbeiana (American bullfrog).
KEGG pathway acat04519
